Nucleotide Metabolism in Atopostipes suicloacalis DSM 15692
Subsystem of EMBL GEMs Atopostipes suicloacalis DSM 15692, a genome-scale metabolic model of Atopostipes suicloacalis DSM 15692. It holds 4 reactions and 5 genes.
The model file names no subsystems; reactions are grouped by the subsystem or pathway that their identifiers have in BiGG, VMH, KEGG or MetaCyc, so a group may be only a fragment of its pathway.

1. Adenylate kinase (Inorganic triphosphate), EC 2.7.4.3
   AMP + Inorganic triphosphate <-> ADP + Diphosphate  (cytosol)
   Genes: WP_073294617.1 or WP_073297504.1

2. CMP deaminase, EC 3.5.4.12
   CMP + H+ + H2O -> Ammonium + UMP  (cytosol)
   Genes: WP_073297346.1

3. CTP synthase  NH3, EC 6.3.4.2
   ATP + Ammonium + UTP -> ADP + CTP + 2 H+ + Phosphate  (cytosol)
   Genes: WP_073298223.1

4. 5-Methylcytosine aminohydrolase, EC 3.5.4.1
   H+ + H2O + 5-Methylcytosine <-> Ammonium + Thymine  (cytosol)
   Genes: WP_073298636.1

Genes: WP_073294617.1, WP_073297504.1, WP_073297346.1, WP_073298223.1, WP_073298636.1